Organism: Zea mays. Proteins placed by automatic annotation (unreviewed entries).

Sub-pathway: 2-amino-4-hydroxy-6-hydroxymethyl-7,8-dihydropteridine diphosphate from 7,8-dihydroneopterin triphosphate
Step 3 of 4: dihydroneopterin aldolase (EC 4.1.2.25). Genes: B4FPQ2, B6UCF9, LOC103643202 (A0A1D6KMT8)
  7,8-dihydroneopterin = 6-hydroxymethyl-7,8-dihydropterin + glycolaldehyde [RHEA:10540]

Sub-pathway: 4-aminobenzoate from chorismate
Step 1 of 2: aminodeoxychorismate synthase (EC 2.6.1.85). Genes: LOC103629593 (A0A804PUA8)
  chorismate + L-glutamine = 4-amino-4-deoxychorismate + L-glutamate [RHEA:11672]

Sub-pathway: 7,8-dihydrofolate from 2-amino-4-hydroxy-6-hydroxymethyl-7,8-dihydropteridine diphosphate and 4-aminobenzoate
Step 1 of 2: dihydropteroate synthase (EC 2.5.1.15); 2-amino-4-hydroxy-6-hydroxymethyldihydropteridine diphosphokinase (EC 2.7.6.3). Genes: B8A1T6
  (7,8-dihydropterin-6-yl)methyl diphosphate + 4-aminobenzoate = 7,8-dihydropteroate + diphosphate [RHEA:19949]
  6-hydroxymethyl-7,8-dihydropterin + ATP = (7,8-dihydropterin-6-yl)methyl diphosphate + AMP + H(+) [RHEA:11412]

Sub-pathway: 5,6,7,8-tetrahydrofolate from 7,8-dihydrofolate
Step 1 of 1: thymidylate synthase (EC 2.1.1.45). Genes: LOC541707 (A0A1D6F5I4)
  dUMP + (6R)-5,10-methylene-5,6,7,8-tetrahydrofolate = 7,8-dihydrofolate + dTMP [RHEA:12104]
Step 1 of 1: dihydrofolate reductase (EC 1.5.1.3); thymidylate synthase (EC 2.1.1.45). Genes: B6UD82, LOC541707 (A0A1D6F5H8), LOC100286018 (A0A1D6PSY6)
  (6S)-5,6,7,8-tetrahydrofolate + NADP(+) = 7,8-dihydrofolate + NADPH + H(+) [RHEA:15009]
  dUMP + (6R)-5,10-methylene-5,6,7,8-tetrahydrofolate = 7,8-dihydrofolate + dTMP [RHEA:12104]

Not placed at a step:
Other members. Genes: Zm00001eb027080 (A0A804LPV2), LOC100280848 (A0A804LVL4), LOC100280079 (A0A804QFF0)

Pathway: tetrahydrofolate biosynthesis (cofactor biosynthesis) in Zea mays.
